AGORA2 Prevotella buccalis DNF00853: Fatty acid oxidation
Organism: Prevotella buccalis DNF00853
3 reactions and 3 genes.
Reactions are grouped by the subsystem they have in other AGORA2 strains.

reaction | equation | compartment | EC | gene rule | PMID
Acetyl Coenzyme A Carboxylase | Acetyl-CoA + ATP + Bicarbonate -> ADP + proton + Malonyl-CoA + hydrogenphosphate | cytoplasm | 6.4.1.2 | - | -
Malonyl Coenzyme A-Acp Transacylase | acyl carrier protein + Malonyl-CoA <-> Coenzyme A + Malonyl-[acyl-carrier protein] | cytoplasm | 2.3.1.85 | HMPREF2137_RS01290 | -
Acetyl Coenzyme A Acp Transacylase | acyl carrier protein + Acetyl-CoA <-> Acetyl-ACP + Coenzyme A | cytoplasm | 2.3.1.38 | HMPREF2137_RS06370 and HMPREF2137_RS07070 | -

Genes: HMPREF2137_RS06370, HMPREF2137_RS07070, HMPREF2137_RS01290